Organism: Eubacterium ruminantium. Proteins placed by automatic annotation (unreviewed entries).

Sub-pathway: phenylpyruvate from prephenate
Step 1 of 1: prephenate dehydratase (EC 4.2.1.51). Genes: SAMN02745110_00059 (A0A1T4JZX0), SAMN02745110_00826 (A0A1T4LF47)
  prephenate + H(+) = 3-phenylpyruvate + CO2 + H2O [RHEA:21648]

Not placed at a step:
Other members. Genes: SAMN02745110_01098 (A0A1T4M4C5)

Pathway: L-phenylalanine biosynthesis (amino-acid biosynthesis) in Eubacterium ruminantium.
